EMBL GEMs Shewanella benthica KT99: Histidine metabolism
Organism: Shewanella benthica KT99
14 reactions and 16 genes.
The model file names no subsystems; reactions are grouped by the subsystem or pathway that their identifiers have in BiGG, VMH, KEGG or MetaCyc, so a group may be only a fragment of its pathway.

1. Phosphoribosylpyrophosphate synthetase (PRPPS), EC 2.7.6.1
   ATP + Alpha-D-Ribose 5-phosphate <-> AMP + H+ + 5-Phospho-alpha-D-ribose 1-diphosphate  (cytosol)
   Genes: WP_005503730.1

2. ATP phosphoribosyltransferase (ATPPRT), EC 2.4.2.17
   ATP + 5-Phospho-alpha-D-ribose 1-diphosphate -> Diphosphate + 1-(5-Phosphoribosyl)-ATP  (cytosol)
   Genes: WP_005502319.1

3. Phosphoribosyl-ATP pyrophosphatase (PRATPP), EC 3.6.1.31
   H2O + 1-(5-Phosphoribosyl)-ATP -> H+ + Diphosphate + 1-(5-Phosphoribosyl)-AMP  (cytosol)
   Genes: WP_005502330.1

4. Phosphoribosyl-AMP cyclohydrolase (PRAMPC), EC 3.5.4.19
   H2O + 1-(5-Phosphoribosyl)-AMP -> 1-(5-Phosphoribosyl)-5-[(5-phosphoribosylamino)methylideneamino]imidazole-4-carboxamide  (cytosol)
   Genes: WP_005502330.1

5. 1-(5-phosphoribosyl)-5-[(5-phosphoribosylamino)methylideneamino)imidazole-4-carboxamide isomerase (PRMICI), EC 5.3.1.16
   1-(5-Phosphoribosyl)-5-[(5-phosphoribosylamino)methylideneamino]imidazole-4-carboxamide <-> 5-[(5-phospho-1-deoxyribulos-1-ylamino)methylideneamino]-1-(5-phosphoribosyl)imidazole-4-carboxamide  (cytosol)
   Genes: WP_005502325.1

6. Imidazole-glycerol-3-phosphate synthase (IG3PS), EC 4.1.3.-
   L-Glutamine + 5-[(5-phospho-1-deoxyribulos-1-ylamino)methylideneamino]-1-(5-phosphoribosyl)imidazole-4-carboxamide -> 5-Amino-1-(5-Phospho-D-ribosyl)imidazole-4-carboxamide + D-erythro-1-(Imidazol-4-yl)glycerol 3-phosphate + L-Glutamate + H+  (cytosol)
   Genes: WP_005502323.1 and WP_005502328.1

7. Imidazoleglycerol-phosphate dehydratase (IGPDH), EC 4.2.1.19
   D-erythro-1-(Imidazol-4-yl)glycerol 3-phosphate -> H2O + 3-(Imidazol-4-yl)-2-oxopropyl phosphate  (cytosol)
   Genes: WP_005502322.1

8. Histidinol-phosphate transaminase (HSTPT), EC 2.6.1.9
   L-Glutamate + 3-(Imidazol-4-yl)-2-oxopropyl phosphate -> 2-Oxoglutarate + L-Histidinol phosphate  (cytosol)
   Genes: WP_005502321.1

9. Histidinol-phosphatase (HISTP), EC 3.1.3.15
   H2O + L-Histidinol phosphate -> L-Histidinol + Phosphate  (cytosol)
   Genes: WP_005502322.1

10. Histidinol dehydrogenase (HISTD), EC 1.1.1.23
   H2O + L-Histidinol + 2 Nicotinamide adenine dinucleotide -> 3 H+ + L-Histidine + 2 Nicotinamide adenine dinucleotide - reduced  (cytosol)
   Genes: WP_005502320.1

11. Histidase r (HISDr), EC 4.3.1.3
   L-Histidine -> Ammonium + Urocanate  (cytosol)
   Genes: WP_005498218.1 or WP_005499808.1 or WP_005499836.1

12. Urocanase (URCN), EC 4.2.1.49
   H2O + Urocanate -> 4-Imidazolone-5-propanoate  (cytosol)
   Genes: WP_005498217.1

13. Imidazolonepropionase (IZPN), EC 3.5.2.7
   H2O + 4-Imidazolone-5-propanoate -> H+ + N-Formimidoyl-L-glutamate  (cytosol)
   Genes: WP_005498215.1 or WP_005501644.1

14. Formimidoylglutamase (FGLU), EC 3.5.3.8
   H+ + H2O + N-Formimidoyl-L-glutamate -> L-Glutamate + Formamide  (cytosol)
   Genes: WP_005496231.1

Genes: WP_005502319.1, WP_005496231.1, WP_005498218.1, WP_005499808.1, WP_005499836.1, WP_005502320.1, WP_005502322.1, WP_005502321.1, WP_005502323.1, WP_005502328.1, WP_005498215.1, WP_005501644.1, WP_005502330.1, WP_005502325.1, WP_005503730.1, WP_005498217.1